Organism: Capsella rubella. Proteins placed by automatic annotation (unreviewed entries).

Sub-pathway: 2-amino-4-hydroxy-6-hydroxymethyl-7,8-dihydropteridine diphosphate from 7,8-dihydroneopterin triphosphate
Step 3 of 4: dihydroneopterin aldolase (EC 4.1.2.25). Genes: CARUB_v10014883mg (R0G2A9), CARUB_v10027364mg (R0GC25)
  7,8-dihydroneopterin = 6-hydroxymethyl-7,8-dihydropterin + glycolaldehyde [RHEA:10540]

Sub-pathway: 4-aminobenzoate from chorismate
Step 1 of 2: aminodeoxychorismate synthase (EC 2.6.1.85). Genes: CARUB_v10025682mg (R0HI55)
  chorismate + L-glutamine = 4-amino-4-deoxychorismate + L-glutamate [RHEA:11672]

Sub-pathway: 7,8-dihydrofolate from 2-amino-4-hydroxy-6-hydroxymethyl-7,8-dihydropteridine diphosphate and 4-aminobenzoate
Step 1 of 2: dihydropteroate synthase (EC 2.5.1.15); 2-amino-4-hydroxy-6-hydroxymethyldihydropteridine diphosphokinase (EC 2.7.6.3). Genes: CARUB_v10004505mg (R0GHR7)
  (7,8-dihydropterin-6-yl)methyl diphosphate + 4-aminobenzoate = 7,8-dihydropteroate + diphosphate [RHEA:19949]
  6-hydroxymethyl-7,8-dihydropterin + ATP = (7,8-dihydropterin-6-yl)methyl diphosphate + AMP + H(+) [RHEA:11412]

Sub-pathway: 5,6,7,8-tetrahydrofolate from 7,8-dihydrofolate
Step 1 of 1: dihydrofolate reductase (EC 1.5.1.3); thymidylate synthase (EC 2.1.1.45). Genes: CARUB_v10004370mg (R0F3G9), CARUB_v10013341mg (R0HKJ0)
  (6S)-5,6,7,8-tetrahydrofolate + NADP(+) = 7,8-dihydrofolate + NADPH + H(+) [RHEA:15009]
  dUMP + (6R)-5,10-methylene-5,6,7,8-tetrahydrofolate = 7,8-dihydrofolate + dTMP [RHEA:12104]

Not placed at a step:
Other members. Genes: CARUB_v10023109mg (R0FWL1)

Pathway: tetrahydrofolate biosynthesis (cofactor biosynthesis) in Capsella rubella.
